Naphthalene degradation - Acidovorax temperans
KEGG pathway atem00626
Organism: Acidovorax temperans (Prokaryotes > Bacteria > Betaproteobacteria > Acidovorax)
Projected from a reference pathway through KEGG orthologs, so not all of it need apply to this organism.
Class: Metabolism > Xenobiotics biodegradation and metabolism

Reactions:
1-Hydroxymethylnaphthalene => 1-Naphthaldehyde. 1-Hydroxymethylnaphthalene + NAD+ <=> 1-Naphthaldehyde + NADH + H+ (R06917, EC 1.1.1.1). Catalysed by S-(hydroxymethyl)glutathione dehydrogenase / alcohol dehydrogenase: PQV96_12495; alcohol dehydrogenase, propanol-preferring: PQV96_11860; alcohol dehydrogenase: yiaY (PQV96_00545).
(2-Naphthyl)methanol => 2-Naphthaldehyde. (2-Naphthyl)methanol + NAD+ <=> 2-Naphthaldehyde + NADH + H+ (R06927, EC 1.1.1.1). Catalysed by S-(hydroxymethyl)glutathione dehydrogenase / alcohol dehydrogenase: PQV96_12495; alcohol dehydrogenase, propanol-preferring: PQV96_11860; alcohol dehydrogenase: yiaY.
